A KEGG organism pathway
Organism: Amycolatopsis orientalis (Prokaryotes > Bacteria > Actinomycetota > Amycolatopsis)
Projected from a reference pathway through KEGG orthologs, so not all of it need apply to this organism.

Reactions:
* Benzaldehyde => Benzoate. Benzaldehyde + NAD+ + H2O <=> Benzoate + NADH + H+ (R01419, EC 1.2.1.28). Catalysed by benzaldehyde dehydrogenase (NAD): SD37_36625.
* 3-Hydroxybenzaldehyde => 3-Hydroxybenzoate. 3-Hydroxybenzaldehyde + NAD+ + H2O <=> 3-Hydroxybenzoate + NADH + H+ (R07667, EC 1.2.1.28). Catalysed by benzaldehyde dehydrogenase (NAD): SD37_36625.
* 4-Hydroxybenzaldehyde => 4-Hydroxybenzoate. 4-Hydroxybenzaldehyde + NAD+ + H2O <=> 4-Hydroxybenzoate + NADH + H+ (R01293, EC 1.2.1.28). Catalysed by benzaldehyde dehydrogenase (NAD): SD37_36625.
* 3-Chloro-2-methyldienelactone => 3-Chloro-2-methylmaleylacetate. 3-Chloro-2-methyldienelactone + H2O <=> 3-Chloro-2-methylmaleylacetate (R09220, EC 3.1.1.45). Catalysed by carboxymethylenebutenolidase: SD37_32550, SD37_40350.
* 2-Chloro-5-methyl-cis-dienelactone => 2-Chloro-5-methylmaleylacetate. 2-Chloro-5-methyl-cis-dienelactone + H2O <=> 2-Chloro-5-methylmaleylacetate (R09222, EC 3.1.1.45). Catalysed by carboxymethylenebutenolidase: SD37_32550, SD37_40350.

The pathway described above: Toluene degradation - Amycolatopsis orientalis
KEGG pathway aori00623
Class: Metabolism > Xenobiotics biodegradation and metabolism
